Glycine, serine and threonine metabolism in Nocardia brasiliensis ATCC 700358 HUJEG 1
Subsystem of EMBL GEMs Nocardia brasiliensis ATCC 700358 HUJEG 1, a genome-scale metabolic model of Nocardia brasiliensis ATCC 700358 HUJEG 1. It holds 4 reactions and 5 genes.
The model file names no subsystems; reactions are grouped by the subsystem or pathway that their identifiers have in BiGG, VMH, KEGG or MetaCyc, so a group may be only a fragment of its pathway.

1. Betaine-aldehyde dehydrogenase, EC 1.2.1.8
   Betaine aldehyde + H2O + NAD+ => Glycine betaine + 2 H+ + NADH  (cytosol)
   Genes: WP_014984496.1 or WP_014986636.1

2. L-cysteine, EC 4.2.1.22
   Hydrogen sulfide + L-Serine => L-Cysteine + H2O  (cytosol)
   Genes: WP_041563738.1

3. Glycine-cleavage complex, EC 1.4.4.2
   Glycine + H+ + Lipoylprotein => CO2 + S Aminomethyldihydrolipoylprotein  (cytosol)
   Genes: WP_041562689.1

4. SER AL, EC 4.3.1.19
   L-Serine => H+ + Pyruvate + Ammonia  (cytosol)
   Genes: WP_041563547.1